Organism: Durio zibethinus
Source: MapMan bin assignment (PLAZA 5.0)

Genes assigned to this bin (8):
Duzib068G0640, Duzib084G0568, Duzib147G0695, Duzib151G0765, Duzib187G1778, Duzib205G0478, Duzib264G0971, Duzib268G1441

MapMan bin: Protein homeostasis > ubiquitin-proteasome system > ubiquitin-fold protein conjugation > Cullin-based ubiquitylation complexes > CUL3-BTB E3 ubiquitin ligase complexes > BTB/POZ substrate adaptor activities > substate adaptor (BT)
Identifier: 19.2.2.8.2.2.4
Parent bin: Protein homeostasis > ubiquitin-proteasome system > ubiquitin-fold protein conjugation > Cullin-based ubiquitylation complexes > CUL3-BTB E3 ubiquitin ligase complexes > BTB/POZ substrate adaptor activities
